Riboflavin metabolism in Lelliottia amnigena
Subsystem of Lelliottia_amnigena_S20_bc20__testmultiplegenomes_RAST_fbamodel_SEED_model (TheMEMOLab/SalmonMicrobialGenomeAtlas_SMGA), a genome-scale metabolic model of Lelliottia amnigena. It holds 10 reactions and 16 genes.
The model file names no subsystems; reactions are grouped by the subsystem or pathway that their identifiers have in BiGG, VMH, KEGG or MetaCyc, so a group may be only a fragment of its pathway.

1. D ribulose 5 phosphate formate lyase L 3 4 dihydroxybutan 2 one 4 phosphate forming, EC 4.1.99.12
   D-Ribulose5-phosphate -> Formate + H+ + 3-4-dihydroxy-2-butanone4-phosphate  (cytosol_0)
   Genes: Lelliottia_amnigena_S20_bc20__testmultiplegenomes.RAST.CDS.3111

2. 5 amino 6 D ribitylaminouracil butanedionetransferase, EC 2.5.1.78
   4--1-D-Ribitylamino-5-aminouracil + 3-4-dihydroxy-2-butanone4-phosphate -> 2 H2O + Phosphate + H+ + 6-7-Dimethyl-8--1-D-ribityllumazine  (cytosol_0)
   Genes: Lelliottia_amnigena_S20_bc20__testmultiplegenomes.RAST.CDS.266

3. 6 7 Dimethyl 8 1 D ribityllumazine 6 7 dimethyl 8 1 D ribityllumazine 2 3 butanediyltransferase, EC 2.5.1.9
   H+ + 2 6-7-Dimethyl-8--1-D-ribityllumazine -> Riboflavin + 4--1-D-Ribitylamino-5-aminouracil  (cytosol_0)
   Genes: Lelliottia_amnigena_S20_bc20__testmultiplegenomes.RAST.CDS.6838 or Lelliottia_amnigena_S20_bc20__testmultiplegenomes.RAST.CDS.6839 or Lelliottia_amnigena_S20_bc20__testmultiplegenomes.RAST.CDS.6840

4. ATP:riboflavin 5'-phosphotransferase, EC 2.7.1.26
   ATP + Riboflavin <-> ADP + FMN + H+  (cytosol_0)
   Genes: Lelliottia_amnigena_S20_bc20__testmultiplegenomes.RAST.CDS.5293 or Lelliottia_amnigena_S20_bc20__testmultiplegenomes.RAST.CDS.5294

5. ATP:FMN adenylyltransferase, EC 2.7.7.2
   ATP + FMN -> PPi + FAD  (cytosol_0)
   Genes: Lelliottia_amnigena_S20_bc20__testmultiplegenomes.RAST.CDS.5294 or Lelliottia_amnigena_S20_bc20__testmultiplegenomes.RAST.CDS.5293

6. GTP 7 8 8 9 dihydrolase diphosphate forming, EC 3.5.4.25
   3 H2O + GTP -> PPi + Formate + 3 H+ + 2,5-Diamino-6-(5'-phosphoribosylamino)-4-pyrimidineone  (cytosol_0)
   Genes: Lelliottia_amnigena_S20_bc20__testmultiplegenomes.RAST.CDS.687

7. 2 5 Diamino 6 hydroxy 4 5 phosphoribosylamino pyrimidine 2 aminohydrolase, EC 3.5.4.26
   H2O + H+ + 2,5-Diamino-6-(5'-phosphoribosylamino)-4-pyrimidineone -> NH3 + 5-Amino-6--5-phosphoribosylaminouracil  (cytosol_0)
   Genes: Lelliottia_amnigena_S20_bc20__testmultiplegenomes.RAST.CDS.267 or Lelliottia_amnigena_S20_bc20__testmultiplegenomes.RAST.CDS.268 or Lelliottia_amnigena_S20_bc20__testmultiplegenomes.RAST.CDS.270 or Lelliottia_amnigena_S20_bc20__testmultiplegenomes.RAST.CDS.269 or Lelliottia_amnigena_S20_bc20__testmultiplegenomes.RAST.CDS.271

8. 5-amino-6-(5-phosphoribitylamino)uracil:NADP+ 1'-oxidoreductase, EC 1.1.1.193
   NADP + 5-Amino-6--5-phosphoribitylaminouracil <-> NADPH + H+ + 5-Amino-6--5-phosphoribosylaminouracil  (cytosol_0)
   Genes: Lelliottia_amnigena_S20_bc20__testmultiplegenomes.RAST.CDS.269 or Lelliottia_amnigena_S20_bc20__testmultiplegenomes.RAST.CDS.271 or Lelliottia_amnigena_S20_bc20__testmultiplegenomes.RAST.CDS.267 or Lelliottia_amnigena_S20_bc20__testmultiplegenomes.RAST.CDS.268 or Lelliottia_amnigena_S20_bc20__testmultiplegenomes.RAST.CDS.270

9. 2,5-diamino-6-ribitylamino-4(3H)-pyrimidinone 5'-phosphate deaminase, EC 3.5.4.-
   H2O + H+ + 2,5-diamino-6-ribitylamino-4(3H)-pyrimidinone 5'-phosphate -> NH3 + 5-Amino-6--5-phosphoribitylaminouracil  (cytosol_0)
   Genes: Lelliottia_amnigena_S20_bc20__testmultiplegenomes.RAST.CDS.269 or Lelliottia_amnigena_S20_bc20__testmultiplegenomes.RAST.CDS.271 or Lelliottia_amnigena_S20_bc20__testmultiplegenomes.RAST.CDS.268 or Lelliottia_amnigena_S20_bc20__testmultiplegenomes.RAST.CDS.267 or Lelliottia_amnigena_S20_bc20__testmultiplegenomes.RAST.CDS.270

10. pyrimidine phosphatase, EC 3.1.3.-, 3.1.3.104
   H2O + 5-Amino-6--5-phosphoribitylaminouracil -> Phosphate + 4--1-D-Ribitylamino-5-aminouracil  (cytosol_0)
   Genes: (Lelliottia_amnigena_S20_bc20__testmultiplegenomes.RAST.CDS.4015 or Lelliottia_amnigena_S20_bc20__testmultiplegenomes.RAST.CDS.4014) or Lelliottia_amnigena_S20_bc20__testmultiplegenomes.RAST.CDS.7760

Genes: Lelliottia_amnigena_S20_bc20__testmultiplegenomes.RAST.CDS.3111, Lelliottia_amnigena_S20_bc20__testmultiplegenomes.RAST.CDS.5293, Lelliottia_amnigena_S20_bc20__testmultiplegenomes.RAST.CDS.5294, Lelliottia_amnigena_S20_bc20__testmultiplegenomes.RAST.CDS.687, Lelliottia_amnigena_S20_bc20__testmultiplegenomes.RAST.CDS.4015, Lelliottia_amnigena_S20_bc20__testmultiplegenomes.RAST.CDS.4014, Lelliottia_amnigena_S20_bc20__testmultiplegenomes.RAST.CDS.7760, Lelliottia_amnigena_S20_bc20__testmultiplegenomes.RAST.CDS.266, Lelliottia_amnigena_S20_bc20__testmultiplegenomes.RAST.CDS.6838, Lelliottia_amnigena_S20_bc20__testmultiplegenomes.RAST.CDS.6839, Lelliottia_amnigena_S20_bc20__testmultiplegenomes.RAST.CDS.6840, Lelliottia_amnigena_S20_bc20__testmultiplegenomes.RAST.CDS.267, Lelliottia_amnigena_S20_bc20__testmultiplegenomes.RAST.CDS.268, Lelliottia_amnigena_S20_bc20__testmultiplegenomes.RAST.CDS.270, Lelliottia_amnigena_S20_bc20__testmultiplegenomes.RAST.CDS.269, Lelliottia_amnigena_S20_bc20__testmultiplegenomes.RAST.CDS.271